Purine nucleoside salvage in Panacagrimonas perspica

Class: Purine metabolism. Proteins placed by automatic annotation (unreviewed entries).

Member: purine-nucleoside phosphorylase (EC 2.4.2.1). Genes: DFR24_4320 (A0A4R7NX98)
  a purine D-ribonucleoside + phosphate = a purine nucleobase + alpha-D-ribose 1-phosphate [RHEA:19805]
